# Aminoacyl-tRNA biosynthesis - Croceimicrobium hydrocarbonivorans
KEGG pathway chyd00970
Organism: Croceimicrobium hydrocarbonivorans (Prokaryotes > Bacteria > Bacteroidota > Croceimicrobium)
Genes are placed on KEGG's reference pathway by orthology. The organism may not use every step.
Class: Genetic Information Processing > Translation

[Reactions]
- L-Tyrosine => L-Tyrosyl-tRNA(Tyr). ATP + L-Tyrosine + tRNA(Tyr) <=> AMP + Diphosphate + L-Tyrosyl-tRNA(Tyr) (R02918, EC 6.1.1.1). Catalysed by tyrosyl-tRNA synthetase: H4K34_09970.
- L-Alanine => L-Alanyl-tRNA. ATP + L-Alanine + tRNA(Ala) <=> AMP + Diphosphate + L-Alanyl-tRNA (R03038, EC 6.1.1.7). Catalysed by alanyl-tRNA synthetase: alaS (H4K34_11040).
- L-Arginine => L-Arginyl-tRNA(Arg). ATP + L-Arginine + tRNA(Arg) <=> AMP + Diphosphate + L-Arginyl-tRNA(Arg) (R03646, EC 6.1.1.19). Catalysed by arginyl-tRNA synthetase: H4K34_00700.
- L-Asparagine => L-Asparaginyl-tRNA(Asn). ATP + L-Asparagine + tRNA(Asn) <=> AMP + Diphosphate + L-Asparaginyl-tRNA(Asn) (R03648, EC 6.1.1.22). Catalysed by asparaginyl-tRNA synthetase: asnS (H4K34_07820).
- L-Asparaginyl-tRNA(Asn) => L-Aspartyl-tRNA(Asn). L-Asparaginyl-tRNA(Asn) + L-Glutamate + Orthophosphate + ADP <=> L-Aspartyl-tRNA(Asn) + L-Glutamine + ATP + H2O (R04212, EC 6.3.5.6). Catalysed by aspartyl-tRNA(Asn)/glutamyl-tRNA(Gln) amidotransferase subunit A: gatA (H4K34_09035); aspartyl-tRNA(Asn)/glutamyl-tRNA(Gln) amidotransferase subunit B: gatB (H4K34_01240); aspartyl-tRNA(Asn)/glutamyl-tRNA(Gln) amidotransferase subunit C: gatC (H4K34_07680).
- L-Cysteine => L-Cysteinyl-tRNA(Cys). ATP + L-Cysteine + tRNA(Cys) <=> AMP + Diphosphate + L-Cysteinyl-tRNA(Cys) (R03650, EC 6.1.1.16). Catalysed by cysteinyl-tRNA synthetase: H4K34_03810.
- Glutaminyl-tRNA => L-Glutamyl-tRNA(Gln). Glutaminyl-tRNA + L-Glutamate + Orthophosphate + ADP <=> L-Glutamyl-tRNA(Gln) + L-Glutamine + ATP + H2O (R03905, EC 6.3.5.7). Catalysed by aspartyl-tRNA(Asn)/glutamyl-tRNA(Gln) amidotransferase subunit A: gatA; aspartyl-tRNA(Asn)/glutamyl-tRNA(Gln) amidotransferase subunit B: gatB; aspartyl-tRNA(Asn)/glutamyl-tRNA(Gln) amidotransferase subunit C: gatC.
- Glycine => Glycyl-tRNA(Gly). ATP + Glycine + tRNA(Gly) <=> AMP + Diphosphate + Glycyl-tRNA(Gly) (R03654, EC 6.1.1.14). Catalysed by glycyl-tRNA synthetase: H4K34_05475.
- L-Histidine => L-Histidyl-tRNA(His). ATP + L-Histidine + tRNA(His) <=> AMP + Diphosphate + L-Histidyl-tRNA(His) (R03655, EC 6.1.1.21). Catalysed by histidyl-tRNA synthetase: H4K34_15625.
- L-Isoleucine => L-Isoleucyl-tRNA(Ile). ATP + L-Isoleucine + tRNA(Ile) <=> AMP + Diphosphate + L-Isoleucyl-tRNA(Ile) (R03656, EC 6.1.1.5). Catalysed by isoleucyl-tRNA synthetase: H4K34_08810.
- L-Leucine => L-Leucyl-tRNA. ATP + L-Leucine + tRNA(Leu) <=> AMP + Diphosphate + L-Leucyl-tRNA (R03657, EC 6.1.1.4). Catalysed by leucyl-tRNA synthetase: H4K34_06335.
- L-Lysine => L-Lysyl-tRNA. ATP + L-Lysine + tRNA(Lys) <=> AMP + Diphosphate + L-Lysyl-tRNA (R03658, EC 6.1.1.6). Catalysed by lysyl-tRNA synthetase, class II: lysS (H4K34_07835).
- L-Methionine => L-Methionyl-tRNA. ATP + L-Methionine + tRNA(Met) <=> AMP + Diphosphate + L-Methionyl-tRNA (R03659, EC 6.1.1.10). Catalysed by methionyl-tRNA synthetase: metG (H4K34_06110).
- L-Methionyl-tRNA + 10-Formyltetrahydrofolate <=> Tetrahydrofolate + N-Formylmethionyl-tRNA (R03940, EC 2.1.2.9). Catalysed by methionyl-tRNA formyltransferase: H4K34_02560, H4K34_17415.
- L-Phenylalanine => L-Phenylalanyl-tRNA(Phe). ATP + L-Phenylalanine + tRNA(Phe) <=> AMP + Diphosphate + L-Phenylalanyl-tRNA(Phe) (R03660, EC 6.1.1.20). Catalysed by phenylalanyl-tRNA synthetase alpha chain: pheS (H4K34_08425); phenylalanyl-tRNA synthetase beta chain: H4K34_03920.
- L-Proline => L-Prolyl-tRNA(Pro). ATP + L-Proline + tRNA(Pro) <=> AMP + Diphosphate + L-Prolyl-tRNA(Pro) (R03661, EC 6.1.1.15). Catalysed by prolyl-tRNA synthetase: H4K34_03765.
- L-Serine => L-Seryl-tRNA(Ser). ATP + L-Serine + tRNA(Ser) <=> AMP + Diphosphate + L-Seryl-tRNA(Ser) (R03662, EC 6.1.1.11). Catalysed by seryl-tRNA synthetase: serS (H4K34_12170).
- L-Threonine => L-Threonyl-tRNA(Thr). ATP + L-Threonine + tRNA(Thr) <=> AMP + Diphosphate + L-Threonyl-tRNA(Thr) (R03663, EC 6.1.1.3). Catalysed by threonyl-tRNA synthetase: thrS (H4K34_15465).
- L-Tryptophan => L-Tryptophanyl-tRNA(Trp). ATP + L-Tryptophan + tRNA(Trp) <=> AMP + Diphosphate + L-Tryptophanyl-tRNA(Trp) (R03664, EC 6.1.1.2). Catalysed by tryptophanyl-tRNA synthetase: trpS (H4K34_07690).
- L-Valine => L-Valyl-tRNA(Val). ATP + L-Valine + tRNA(Val) <=> AMP + Diphosphate + L-Valyl-tRNA(Val) (R03665, EC 6.1.1.9). Catalysed by valyl-tRNA synthetase: H4K34_14725.
- L-Aspartate => L-Aspartyl-tRNA(Asp). tRNA(Asp) + L-Aspartate + ATP <=> L-Aspartyl-tRNA(Asp) + Diphosphate + AMP (R05577, EC 6.1.1.12). Catalysed by aspartyl-tRNA synthetase: aspS (H4K34_09520).
- L-Glutamate => L-Glutamyl-tRNA(Glu). tRNA(Glu) + L-Glutamate + ATP <=> L-Glutamyl-tRNA(Glu) + Diphosphate + AMP (R05578, EC 6.1.1.17). Catalysed by glutamyl-tRNA synthetase: H4K34_08370.
- L-Serine => L-Seryl-tRNA(Sec). ATP + L-Serine + tRNA(Sec) <=> AMP + Diphosphate + L-Seryl-tRNA(Sec) (R08218, EC 6.1.1.11). Catalysed by seryl-tRNA synthetase: serS.

[Other genes on the map]
- H4K34_09375: tRNA-Ala [K14218]
- H4K34_04325: tRNA-Ala [K14218]
- H4K34_06085: tRNA-Arg [K14219]
- H4K34_01840: tRNA-Arg [K14219]
- H4K34_13930: tRNA-Arg [K14219]
- H4K34_06070: tRNA-Arg [K14219]
- H4K34_08635: tRNA-Asn [K14220]
- H4K34_02490: tRNA-Asp [K14221]
- H4K34_08360: tRNA-Cys [K14222]
- H4K34_09755: tRNA-Gln [K14223]
- H4K34_03760: tRNA-Glu [K14224]
- H4K34_11925: tRNA-Gly [K14225]
- H4K34_03045: tRNA-Gly [K14225]
- H4K34_14230: tRNA-His [K14226]
- H4K34_04330: tRNA-Ile [K14227]
- H4K34_04350: tRNA-Ile [K14227]
- H4K34_00105: tRNA-Leu [K14228]
- H4K34_11930: tRNA-Leu [K14228]
- H4K34_11730: tRNA-Leu [K14228]
- H4K34_10325: tRNA-Leu [K14228]
- H4K34_17130: tRNA-Leu [K14228]
- H4K34_17135: tRNA-Lys [K14229]
- H4K34_11600: tRNA-Met [K14230]
- H4K34_16895: tRNA-Met [K14230]
- H4K34_07110: tRNA-Ile [K14230]
- H4K34_00400: tRNA-Phe [K14231]
- H4K34_01380: tRNA-Pro [K14232]
- H4K34_14815: tRNA-Pro [K14232]
- H4K34_12350: tRNA-Ser [K14233]
- H4K34_06500: tRNA-Ser [K14233]
- H4K34_01375: tRNA-Ser [K14233]
- H4K34_03055: tRNA-Thr [K14234]
- H4K34_03040: tRNA-Thr [K14234]
- H4K34_03030: tRNA-Trp [K14235]
- H4K34_03050: tRNA-Tyr [K14236]
- H4K34_05145: tRNA-Val [K14237]
